# Ribosome - Geobacter sulfurreducens PCA
KEGG pathway gsu03010
Organism: Geobacter sulfurreducens PCA (Prokaryotes > Bacteria > Thermodesulfobacteriota > Geobacter)
The steps and any description are KEGG's general ones. This genome's genes are matched to them by orthology.
Class: Genetic Information Processing > Translation

Genes:
rpsA (GSU2603): ribosomal protein S1 [K02945]
GSU1200: RNA-binding S1 domain protein [K02945]
rpsB (GSU1921): ribosomal protein S2 [K02967]
rpsC (GSU2851): ribosomal protein S3 [K02982]
rpsD (GSU2832): ribosomal protein S4 [K02986]
rpsE (GSU2840): ribosomal protein S5 [K02988]
rpsF (GSU0665): ribosomal protein S6 [K02990]
rpsG (GSU2861): ribosomal protein S7 [K02992]
rpsH (GSU2843): ribosomal protein S8 [K02994]
rpsI (GSU2875): ribosomal protein S9 [K02996]
rpsJ (GSU2858): ribosomal protein S10 [K02946]
rpsK (GSU2833): ribosomal protein S11 [K02948]
rpsL (GSU3612): ribosomal protein S12 [K02950]
rpsM (GSU2834): ribosomal protein S13 [K02952]
rpsN (GSU2844): ribosomal protein S14 [K02954]
rpsO (GSU1592): ribosomal protein S15 [K02956]
rpsP (GSU0643): ribosomal protein S16 [K02959]
rpsQ (GSU2848): ribosomal protein S17 [K02961]
rpsR (GSU0666): ribosomal protein S18 [K02963]
rpsS (GSU2853): ribosomal protein S19 [K02965]
rpsT (GSU2206): ribosomal protein S20 [K02968]
rpsU-2 (GSU3093): ribosomal protein S21 [K02970]
rpsU-1 (GSU0906): ribosomal protein S21 [K02970]
rplA (GSU2866): ribosomal protein L1 [K02863]
rplB (GSU2854): ribosomal protein L2 [K02886]
rplC (GSU2857): ribosomal protein L3 [K02906]
rplD (GSU2856): ribosomal protein L4 [K02926]
rplE (GSU2845): ribosomal protein L5 [K02931]
rplF (GSU2842): ribosomal protein L6 [K02933]
rplL (GSU2864): ribosomal protein L7/L12 [K02935]
rplI (GSU0668): ribosomal protein L9 [K02939]
rplJ (GSU2865): ribosomal protein L10 [K02864]
rplK (GSU2867): ribosomal protein L11 [K02867]
rplM (GSU2876): ribosomal protein L13 [K02871]
rplN (GSU2847): ribosomal protein L14 [K02874]
rplO (GSU2838): ribosomal protein L15 [K02876]
rplP (GSU2850): ribosomal protein L16 [K02878]
rplQ (GSU2830): ribosomal protein L17 [K02879]
rplR (GSU2841): ribosomal protein L18 [K02881]
rplS (GSU0648): ribosomal protein L19 [K02884]
rplT (GSU1518): ribosomal protein L20 [K02887]
rplU (GSU3236): ribosomal protein L21 [K02888]
rplV (GSU2852): ribosomal protein L22 [K02890]
rplW (GSU2855): ribosomal protein L23 [K02892]
rplX (GSU2846): ribosomal protein L24 [K02895]
rplY (GSU0662): ribosomal protein L25 [K02897]
rpmA (GSU3235): ribosomal protein L27 [K02899]
rpmB (GSU2234): ribosomal protein L28 [K02902]
rpmC (GSU2849): ribosomal protein L29 [K02904]
rpmD (GSU2839): ribosomal protein L30 [K02907]
rpmE (GSU3107): ribosomal protein L31 [K02909]
rpmF (GSU1599): ribosomal protein L32 [K02911]
rpmG (GSU2870): ribosomal protein L33 [K02913]
rpmH (GSU3469): ribosomal protein L34 [K02914]
rpmI (GSU1517): ribosomal protein L35 [K02916]
rpmJ (GSU3611): ribosomal protein L36 [K02919]
GSUR010: 16S ribosomal RNA [K01977]
GSUR017: 16S ribosomal RNA [K01977]
GSUR013: 23S ribosomal RNA [K01980]
GSUR020: 23S ribosomal RNA [K01980]
GSUR014: 5S ribosomal RNA [K01985]
GSUR021: 5S ribosomal RNA [K01985]
